EMBL GEMs Nocardia vinacea NBRC 16497: Fatty Acid Degradation
Organism: Nocardia vinacea NBRC 16497
3 reactions and 11 genes.
The model file names no subsystems; reactions are grouped by the subsystem or pathway that their identifiers have in BiGG, VMH, KEGG or MetaCyc, so a group may be only a fragment of its pathway.

reaction | equation | compartment | EC | gene rule | PMID
Acyl-CoA dehydrogenase (butanoyl-CoA) | Crotonoyl-CoA + H+ + NADH → Butanoyl-CoA + NAD+ | cytosol | 1.3.99.2 | WP_040687001.1 or WP_040689899.1 or WP_040690541.1 or WP_040700923.1 or WP_040701294.1 | -
Acyl-CoA dehydrogenase (hexanoyl-CoA) | H+ + Trans-Hex-2-enoyl-CoA + NADH → Hexanoyl-CoA (n-C6:0CoA) + NAD+ | cytosol | 1.3.1.44 | WP_040687001.1 or WP_040690541.1 or WP_040700923.1 | -
Fatty acid  CoA ligase  tetradecanoate | ATP + CoA + Tetradecanoate (n-C14:0) → AMP + Diphosphate + Tetradecanoyl-CoA (n-C14:0CoA) | cytosol | - | WP_040689475.1 or WP_040693277.1 or WP_040695659.1 or WP_040700379.1 or WP_051181833.1 or WP_083897881.1 | -